Thiamine metabolism - Gracilinema caldarium
KEGG pathway scd00730
Organism: Gracilinema caldarium (Prokaryotes > Bacteria > Spirochaetota > Gracilinema)
The steps and any description are KEGG's general ones. This genome's genes are matched to them by orthology.
Class: Metabolism > Metabolism of cofactors and vitamins

Thiamine salvage pathway, HMP/HET => TMP (module M00899, complete in this genome)
Step 1: 5-(2-Hydroxyethyl)-4-methylthiazole => 4-Methyl-5-(2-phosphooxyethyl)thiazole. ATP + 5-(2-Hydroxyethyl)-4-methylthiazole <=> ADP + 4-Methyl-5-(2-phosphooxyethyl)thiazole (R04448, EC 2.7.1.50). Catalysed by hydroxyethylthiazole kinase: Spica_0171.
Step 2: New starting compound: 4-Amino-5-hydroxymethyl-2-methylpyrimidine => 4-Amino-2-methyl-5-(phosphooxymethyl)pyrimidine. ATP + 4-Amino-5-hydroxymethyl-2-methylpyrimidine <=> ADP + 4-Amino-2-methyl-5-(phosphooxymethyl)pyrimidine (R03471, EC 2.7.1.49). Catalysed by hydroxymethylpyrimidine/phosphomethylpyrimidine kinase: Spica_0170.
Step 3: 4-Amino-2-methyl-5-(phosphooxymethyl)pyrimidine => 4-Amino-5-hydroxymethyl-2-methylpyrimidine diphosphate. ATP + 4-Amino-2-methyl-5-(phosphooxymethyl)pyrimidine <=> ADP + 4-Amino-5-hydroxymethyl-2-methylpyrimidine diphosphate (R04509, EC 2.7.4.7). Catalysed by hydroxymethylpyrimidine/phosphomethylpyrimidine kinase: Spica_0170.
Step 4: 4-Amino-5-hydroxymethyl-2-methylpyrimidine diphosphate + 4-Methyl-5-(2-phosphooxyethyl)thiazole => Thiamin monophosphate. 4-Amino-5-hydroxymethyl-2-methylpyrimidine diphosphate + 4-Methyl-5-(2-phosphooxyethyl)thiazole <=> Diphosphate + Thiamin monophosphate (R03223, EC 2.5.1.3). Catalysed by thiamine-phosphate pyrophosphorylase: Spica_0172.

Further reactions
- Adenylyl-[sulfur-carrier protein] => Thiocarboxy-[sulfur-carrier protein]. [Enzyme]-S-sulfanylcysteine + Adenylyl-[sulfur-carrier protein] + Reduced acceptor <=> AMP + Thiocarboxy-[sulfur-carrier protein] + [Enzyme]-cysteine + Acceptor (R07461, EC 2.8.1.4). Catalysed by tRNA uracil 4-sulfurtransferase: Spica_1317.
- L-Tyrosine => Iminoglycine. L-Tyrosine + S-Adenosyl-L-methionine + Reduced acceptor <=> Iminoglycine + 4-Cresol + 5'-Deoxyadenosine + L-Methionine + Acceptor (R10246, EC 4.1.99.19). Catalysed by 2-iminoacetate synthase: Spica_1876.
- 4-Amino-5-hydroxymethyl-2-methylpyrimidine diphosphate + 2-(2-Carboxy-4-methylthiazol-5-yl)ethyl phosphate => Thiamin monophosphate. 4-Amino-5-hydroxymethyl-2-methylpyrimidine diphosphate + 2-(2-Carboxy-4-methylthiazol-5-yl)ethyl phosphate <=> Thiamin monophosphate + Diphosphate + CO2 (R10712, EC 2.5.1.3). Catalysed by thiamine-phosphate pyrophosphorylase: Spica_0172.
- Thiamin monophosphate => Thiamine. Thiamin monophosphate + H2O <=> Thiamine + Orthophosphate (R02135, EC 3.1.3.1, 3.1.3.100). Catalysed by alkaline phosphatase: Spica_0723; ribosome biogenesis GTPase / thiamine phosphate phosphatase: Spica_1163, Spica_2129.
- Thiamine => Thiamin diphosphate. ATP + Thiamine <=> AMP + Thiamin diphosphate (R00619, EC 2.7.6.2). Catalysed by thiamine pyrophosphokinase: Spica_1402.
- Thiamin diphosphate => Thiamin monophosphate. Thiamin diphosphate + H2O <=> Thiamin monophosphate + Orthophosphate (R00615, EC 3.6.1.-). Catalysed by ribosome biogenesis GTPase / thiamine phosphate phosphatase: Spica_1163, Spica_2129.
- Thiamin diphosphate => Thiamin triphosphate. Thiamin diphosphate + ADP <=> Thiamin triphosphate + AMP (R11319, EC 2.7.4.3). Catalysed by adenylate kinase: Spica_1979.
- D-Glyceraldehyde 3-phosphate + Pyruvate => 1-Deoxy-D-xylulose 5-phosphate. Pyruvate + D-Glyceraldehyde 3-phosphate <=> 1-Deoxy-D-xylulose 5-phosphate + CO2 (R05636, EC 2.2.1.7). Catalysed by 1-deoxy-D-xylulose-5-phosphate synthase: Spica_1199.
- [Enzyme]-cysteine + L-Cysteine => [Enzyme]-S-sulfanylcysteine. [Enzyme]-cysteine + L-Cysteine <=> [Enzyme]-S-sulfanylcysteine + L-Alanine (R07460, EC 2.8.1.7). Catalysed by cysteine desulfurase: Spica_1318.

Modules complete in this genome
- Thiamine salvage pathway, HMP/HET => TMP (M00899)
